Pathway: Glycine, serine and threonine metabolism - Amycolatopsis mongoliensis
KEGG pathway amog00260
Organism: Amycolatopsis mongoliensis (Prokaryotes > Bacteria > Actinomycetota > Amycolatopsis)
Genes are placed on KEGG's reference pathway by orthology. The organism may not use every step.
Class: Metabolism > Amino acid metabolism

## Threonine biosynthesis, aspartate => homoserine => threonine (module M00018, complete in this genome)
(1) L-Aspartate => 4-Phospho-L-aspartate. ATP + L-Aspartate <=> ADP + 4-Phospho-L-aspartate (R00480, EC 2.7.2.4). Catalysed by aspartate kinase: QRX60_14125, QRX60_43580.
(2) 4-Phospho-L-aspartate => L-Aspartate 4-semialdehyde. L-Aspartate 4-semialdehyde + Orthophosphate + NADP+ <=> 4-Phospho-L-aspartate + NADPH + H+ (R02291, EC 1.2.1.11). Catalysed by aspartate-semialdehyde dehydrogenase: QRX60_14130.
(3) L-Aspartate 4-semialdehyde <=> L-Homoserine. L-Homoserine + NAD+ <=> L-Aspartate 4-semialdehyde + NADH + H+ (R01773, EC 1.1.1.3). Catalysed by homoserine dehydrogenase: QRX60_20470. Alternatively: L-Homoserine + NADP+ <=> L-Aspartate 4-semialdehyde + NADPH + H+ (R01775, EC 1.1.1.3). Catalysed by homoserine dehydrogenase: QRX60_20470.
(4) L-Homoserine => O-Phospho-L-homoserine. ATP + L-Homoserine <=> ADP + O-Phospho-L-homoserine (R01771, EC 2.7.1.39). Catalysed by homoserine kinase: thrB (QRX60_20480).
(5) O-Phospho-L-homoserine => L-Threonine. O-Phospho-L-homoserine + H2O <=> L-Threonine + Orthophosphate (R01466, EC 4.2.3.1). Catalysed by threonine synthase: QRX60_00550, thrC (QRX60_20475), QRX60_37420, thrC (QRX60_50120).

## Ectoine biosynthesis, aspartate => ectoine (module M00033, complete in this genome)
(1) L-Aspartate => 4-Phospho-L-aspartate. Reaction R00480 (QRX60_14125, QRX60_43580), as in step 1 of module M00018.
(2) 4-Phospho-L-aspartate => L-Aspartate 4-semialdehyde. Reaction R02291 (QRX60_14130), as in step 2 of module M00018.
(3) L-Aspartate 4-semialdehyde => L-2,4-Diaminobutanoate. L-Glutamate + L-Aspartate 4-semialdehyde <=> 2-Oxoglutarate + L-2,4-Diaminobutanoate (R06977, EC 2.6.1.76). Catalysed by diaminobutyrate-2-oxoglutarate transaminase: ectB (QRX60_15685), QRX60_43570.
(4) L-2,4-Diaminobutanoate => N(gamma)-Acetyldiaminobutyrate. L-2,4-Diaminobutanoate + Acetyl-CoA <=> N(gamma)-Acetyldiaminobutyrate + CoA (R06978, EC 2.3.1.178). Catalysed by L-2,4-diaminobutyric acid acetyltransferase: ectA (QRX60_15680).
(5) N(gamma)-Acetyldiaminobutyrate => Ectoine. N(gamma)-Acetyldiaminobutyrate <=> H2O + Ectoine (R06979, EC 4.2.1.108). Catalysed by L-ectoine synthase: QRX60_15690.

## Serine biosynthesis, glycerate-3P => serine (module M00020, complete in this genome)
(1) 3-Phospho-D-glycerate <=> 3-Phosphonooxypyruvate. 3-Phospho-D-glycerate + NAD+ <=> 3-Phosphonooxypyruvate + NADH + H+ (R01513, EC 1.1.1.95). Catalysed by D-3-phosphoglycerate dehydrogenase / 2-oxoglutarate reductase: serA (QRX60_02200).
(2) 3-Phosphonooxypyruvate <=> O-Phospho-L-serine. O-Phospho-L-serine + 2-Oxoglutarate <=> 3-Phosphonooxypyruvate + L-Glutamate (R04173, EC 2.6.1.52). Catalysed by phosphoserine aminotransferase: serC (QRX60_16400).
(3) O-Phospho-L-serine => L-Serine. O-Phospho-L-serine + H2O <=> L-Serine + Orthophosphate (R00582, EC 3.1.3.3). Catalysed by phosphoserine phosphatase: serB (QRX60_20835).

## Betaine biosynthesis, choline => betaine (module M00555, complete in this genome)
(1) Choline => Betaine aldehyde. Choline + Acceptor <=> Betaine aldehyde + Reduced acceptor (R01025, EC 1.1.99.1). Catalysed by choline dehydrogenase: betA (QRX60_21855).
(2) Betaine aldehyde => Betaine. Betaine aldehyde + NAD+ + H2O <=> Betaine + NADH + 2 H+ (R02565, EC 1.2.1.8). Catalysed by betaine-aldehyde dehydrogenase: QRX60_05305, QRX60_21865, QRX60_26880, QRX60_26895, QRX60_44945, QRX60_45030. Alternatively: Betaine aldehyde + NADP+ + H2O <=> Betaine + NADPH + 2 H+ (R02566, EC 1.2.1.8). Catalysed by betaine-aldehyde dehydrogenase: QRX60_05305, QRX60_21865, QRX60_26880, QRX60_26895, QRX60_44945, QRX60_45030.

## Glycine cleavage system (module M00621, complete in this genome)
(1) Glycine + Lipoylprotein <=> [Protein]-S8-aminomethyldihydrolipoyllysine + CO2 (R03425, EC 1.4.4.2). Catalysed by glycine cleavage system P protein (glycine dehydrogenase): gcvP (QRX60_01640), gcvP (QRX60_38940).
(2) [Protein]-S8-aminomethyldihydrolipoyllysine + Tetrahydrofolate <=> Dihydrolipoylprotein + 5,10-Methylenetetrahydrofolate + Ammonia (R04125, EC 2.1.2.10). Catalysed by glycine cleavage system T protein (aminomethyltransferase): gcvT (QRX60_01635).
(3) Dihydrolipoylprotein => Lipoylprotein. Dihydrolipoylprotein + NAD+ <=> Lipoylprotein + NADH + H+ (R03815, EC 1.8.1.4). Catalysed by dihydrolipoyl dehydrogenase: lpdA (QRX60_24375), lpdA (QRX60_24590).
(4) From the substrate of step 2: Glycine + Tetrahydrofolate => Ammonia + 5,10-Methylenetetrahydrofolate. Glycine + Tetrahydrofolate + NAD+ <=> 5,10-Methylenetetrahydrofolate + Ammonia + CO2 + NADH + H+ (R01221, EC 1.4.1.27). Catalysed by glycine cleavage system P protein (glycine dehydrogenase): gcvP; dihydrolipoyl dehydrogenase: lpdA; glycine cleavage system T protein (aminomethyltransferase): gcvT; glycine cleavage system H protein: gcvH (QRX60_01630), gcvH (QRX60_38980).

## Betaine degradation, bacteria, betaine => pyruvate (module M00975, partly present)
(1) Betaine => N,N-Dimethylglycine. Reaction R13016. No gene is listed for this step.
(2) N,N-Dimethylglycine => Sarcosine. N,N-Dimethylglycine + Tetrahydrofolate + Oxygen <=> Sarcosine + 5,10-Methylenetetrahydrofolate + Hydrogen peroxide (R01564, EC 1.5.3.10). Catalysed by dimethylglycine oxidase: QRX60_21915.
(3) Sarcosine => Glycine. Sarcosine + H2O + Oxygen <=> Glycine + Formaldehyde + Hydrogen peroxide (R00610, EC 1.5.3.1). Catalysed by sarcosine oxidase: solA (QRX60_19450); sarcosine oxidase, subunit alpha: QRX60_21900; sarcosine oxidase, subunit beta: QRX60_21890; sarcosine oxidase, subunit delta: QRX60_21895; sarcosine oxidase, subunit gamma: QRX60_21905. Alternatively: Sarcosine + Tetrahydrofolate + Oxygen <=> Glycine + 5,10-Methylenetetrahydrofolate + Hydrogen peroxide (R12967, EC 1.5.3.24). Catalysed by sarcosine oxidase, subunit alpha: QRX60_21900; sarcosine oxidase, subunit beta: QRX60_21890; sarcosine oxidase, subunit delta: QRX60_21895; sarcosine oxidase, subunit gamma: QRX60_21905.
(4) Glycine <=> L-Serine. 5,10-Methylenetetrahydrofolate + Glycine + H2O <=> Tetrahydrofolate + L-Serine (R00945, EC 2.1.2.1). Catalysed by glycine hydroxymethyltransferase: glyA (QRX60_01625), glyA (QRX60_14605), glyA (QRX60_21885).
(5) L-Serine => Pyruvate. L-Serine <=> Pyruvate + Ammonia (R00220, EC 4.3.1.17, 4.3.1.19). Catalysed by L-serine dehydratase: QRX60_01615; threonine dehydratase: ilvA (QRX60_02515), QRX60_15760, ilvA (QRX60_18865), QRX60_32320, QRX60_46065.

## Further reactions
  L-Serine + L-Homocysteine => L-Cystathionine. L-Serine + L-Homocysteine <=> L-Cystathionine + H2O (R01290, EC 4.2.1.22). Catalysed by cystathionine beta-synthase: QRX60_18830.
  L-2,4-Diaminobutanoate => 1,3-Diaminopropane. L-2,4-Diaminobutanoate <=> 1,3-Diaminopropane + CO2 (R07650, EC 4.1.1.86). Catalysed by L-2,4-diaminobutyrate decarboxylase: QRX60_27235.
  Ectoine => 5-Hydroxyectoine. Ectoine + 2-Oxoglutarate + Oxygen <=> 5-Hydroxyectoine + Succinate + CO2 (R08050, EC 1.14.11.55). Catalysed by ectoine hydroxylase: thpD (QRX60_15695).
  L-Threonine <=> Glycine. L-Threonine <=> Glycine + Acetaldehyde (R00751, EC 4.1.2.48). Catalysed by threonine aldolase: QRX60_13065.
  Aminoacetone => Methylglyoxal. Aminoacetone + H2O + Oxygen <=> Methylglyoxal + Ammonia + Hydrogen peroxide (R02529, EC 1.4.3.21). Catalysed by primary-amine oxidase: QRX60_45020.
  Glycine <=> L-Allothreonine. L-Allothreonine <=> Glycine + Acetaldehyde (R06171, EC 4.1.2.48). Catalysed by threonine aldolase: QRX60_13065.
  L-Allothreonine => L-2-Amino-3-oxobutanoic acid. L-Allothreonine + NADP+ <=> L-2-Amino-3-oxobutanoic acid + NADPH + H+ (R10851, EC 1.1.1.381). Catalysed by 3-hydroxy acid dehydrogenase / malonic semialdehyde reductase: QRX60_24505.
  L-Threonine => 2-Oxobutanoate. L-Threonine <=> 2-Oxobutanoate + Ammonia (R00996, EC 4.3.1.19). Catalysed by threonine dehydratase: ilvA, QRX60_15760, QRX60_32320, QRX60_46065.
  L-Threonine => L-2-Amino-3-oxobutanoic acid. L-Threonine + NAD+ <=> L-2-Amino-3-oxobutanoic acid + NADH + H+ (R01465, EC 1.1.1.103). Catalysed by threonine 3-dehydrogenase: tdh (QRX60_44195).
  L-Serine <=> D-Serine (R00589, EC 5.1.1.10). Catalysed by amino-acid racemase: QRX60_20925.
  L-Serine => L-Cysteine. L-Serine + Hydrogen sulfide <=> L-Cysteine + H2O (R00891, EC 4.2.1.22). Catalysed by cystathionine beta-synthase: QRX60_18830.
  L-Serine => Phosphatidylserine. CDP-diacylglycerol + L-Serine <=> CMP + Phosphatidylserine (R01800, EC 2.7.8.8). Catalysed by CDP-diacylglycerol---serine O-phosphatidyltransferase: pssA (QRX60_15870).
  L-Serine => L-Tryptophan. L-Serine + Indoleglycerol phosphate <=> L-Tryptophan + D-Glyceraldehyde 3-phosphate + H2O (R02722, EC 4.2.1.20). Catalysed by tryptophan synthase alpha chain: trpA (QRX60_25200); tryptophan synthase beta chain: trpB (QRX60_25195); tryptophan synthase beta chain: QRX60_24040.
  D-Glycerate => 2-Phospho-D-glycerate. D-Glycerate + ATP <=> 2-Phospho-D-glycerate + ADP (R08572, EC 2.7.1.165). Catalysed by glycerate 2-kinase: QRX60_01465, QRX60_37310.
  2-Phospho-D-glycerate <=> 3-Phospho-D-glycerate (R01518, EC 5.4.2.11). Catalysed by 2,3-bisphosphoglycerate-dependent phosphoglycerate mutase: QRX60_08975.

## Modules complete in this genome
  Serine biosynthesis, glycerate-3P => serine (M00020)
  Ectoine biosynthesis, aspartate => ectoine (M00033)
  Threonine biosynthesis, aspartate => homoserine => threonine (M00018)
  Betaine biosynthesis, choline => betaine (M00555)
  Glycine cleavage system (M00621)
